Quinolate metabolism in Sitta europaea

Class: Secondary metabolite metabolism. Proteins placed by automatic annotation (unreviewed entries).

Member: aminocarboxymuconate-semialdehyde decarboxylase (EC 4.1.1.45). Genes: Acmsd (SITEUR_R11016, A0A7L1VI20)
  (2Z,4Z)-2-amino-3-carboxymuconate 6-semialdehyde + H(+) = 2-aminomuconate 6-semialdehyde + CO2 [RHEA:16557]
